Organism: Paenarthrobacter aurescens. Proteins placed by automatic annotation (unreviewed entries).

Sub-pathway: (S)-malate from isocitrate
Step 2 of 2: malate synthase (EC 2.3.3.9). Genes: AAU01_03080 (A0A4Y3N8I2), aceB (AAU01_17050, A0A4Y3NAR3)
  glyoxylate + acetyl-CoA + H2O = (S)-malate + CoA + H(+) [RHEA:18181]

Pathway: glyoxylate cycle (carbohydrate metabolism) in Paenarthrobacter aurescens.
